1,4-dihydroxy-2-naphthoate biosynthesis in Paenibacillus hemerocallicola

Class: Quinol/quinone metabolism. Proteins placed by automatic annotation (unreviewed entries).

Sub-pathway: 1,4-dihydroxy-2-naphthoate from chorismate
Step 4 of 7: o-succinylbenzoate synthase (EC 4.2.1.113). Genes: menC (FE784_02975, A0A5C4TFK2)
  (1R,6R)-6-hydroxy-2-succinyl-cyclohexa-2,4-diene-1-carboxylate = 2-succinylbenzoate + H2O [RHEA:10196]
